# KEGG_TRNA_PSEUDOURIDINE38-40_SYNTHASE

Organism: Populus trichocarpa
Source: PlantGSEA

tRNA pseudouridine38-40 synthase

Genes (3):
- Potri.003G008500
- Potri.005G247000
- Potri.008G206200
